L-proline biosynthesis in Aurantiacibacter rhizosphaerae

Class: Amino-acid biosynthesis. Proteins placed by automatic annotation (unreviewed entries).

Sub-pathway: L-glutamate 5-semialdehyde from L-glutamate
Step 1 of 2: glutamate 5-kinase (EC 2.7.2.11). Genes: proB (GRF63_05755, A0A844XD24)
  L-glutamate + ATP = L-glutamyl 5-phosphate + ADP [RHEA:14877]
Step 2 of 2: glutamate-5-semialdehyde dehydrogenase (EC 1.2.1.41). Genes: proA (GRF63_00135, A0A844X930)
  L-glutamate 5-semialdehyde + phosphate + NADP(+) = L-glutamyl 5-phosphate + NADPH + H(+) [RHEA:19541]

Sub-pathway: L-proline from L-glutamate 5-semialdehyde
Step 1 of 1: pyrroline-5-carboxylate reductase (EC 1.5.1.2). Genes: proC (GRF63_05735, A0A844XAB5)
  L-proline + NADP(+) = (S)-1-pyrroline-5-carboxylate + NADPH + 2 H(+) [RHEA:14109]
  L-proline + NAD(+) = (S)-1-pyrroline-5-carboxylate + NADH + 2 H(+) [RHEA:14105]
